DNA replication in Solitalea longa

Class: Genetic information processing. Proteins placed by automatic annotation (unreviewed entries).

Member: ribonucleoside-diphosphate reductase (EC 1.17.4.1). Genes: C3K47_16695 (A0A2S4ZY25), C3K47_16700 (A0A2S4ZY59)
  a 2'-deoxyribonucleoside 5'-diphosphate + [thioredoxin]-disulfide + H2O = a ribonucleoside 5'-diphosphate + [thioredoxin]-dithiol [RHEA:23252]
